Pathway: Teichoic acid biosynthesis - Xanthomonas vasicola pv. vasculorum
KEGG pathway xva00552
Organism: Xanthomonas vasicola pv. vasculorum (Prokaryotes > Bacteria > other Gammaproteobacteria > Xanthomonas)
The steps and any description are KEGG's general ones. This genome's genes are matched to them by orthology.
Class: Metabolism > Glycan biosynthesis and metabolism

Reactions:
- di-trans,poly-cis-Undecaprenyl diphosphate => di-trans,poly-cis-Undecaprenyl phosphate. di-trans,poly-cis-Undecaprenyl diphosphate + H2O <=> di-trans,poly-cis-Undecaprenyl phosphate + Orthophosphate (R05627, EC 3.6.1.27). Catalysed by undecaprenyl-diphosphatase: C7V42_00830; undecaprenyl-diphosphatase: C7V42_05600.
